Pathway: Fatty acid degradation - Pectobacterium polaris
KEGG pathway ppoa00071
Organism: Pectobacterium polaris (Prokaryotes > Bacteria > Enterobacteria > Pectobacterium)
Genes are placed on KEGG's reference pathway by orthology. The organism may not use every step.
Only part of this genome's gene assignments is listed here.
Class: Metabolism > Lipid metabolism

## beta-Oxidation (module M00087, complete in this genome)
1. Palmitoyl-CoA => trans-Hexadec-2-enoyl-CoA. Palmitoyl-CoA + FAD <=> trans-Hexadec-2-enoyl-CoA + FADH2 (R01279, EC 1.3.99.-). Catalysed by acyl-CoA dehydrogenase: fadE (BJK05_11455).
2. trans-Hexadec-2-enoyl-CoA <=> (S)-3-Hydroxyhexadecanoyl-CoA. (S)-3-Hydroxyhexadecanoyl-CoA <=> trans-Hexadec-2-enoyl-CoA + H2O (R04738, EC 4.2.1.17). Catalysed by 3-hydroxyacyl-CoA dehydrogenase / enoyl-CoA hydratase / 3-hydroxybutyryl-CoA epimerase: BJK05_09330; 3-hydroxyacyl-CoA dehydrogenase / enoyl-CoA hydratase / 3-hydroxybutyryl-CoA epimerase / enoyl-CoA isomerase: BJK05_17565.
3. (S)-3-Hydroxyhexadecanoyl-CoA <=> 3-Oxopalmitoyl-CoA. (S)-3-Hydroxyhexadecanoyl-CoA + NAD+ <=> 3-Oxopalmitoyl-CoA + NADH + H+ (R04737, EC 1.1.1.35). Catalysed by 3-hydroxyacyl-CoA dehydrogenase / enoyl-CoA hydratase / 3-hydroxybutyryl-CoA epimerase: BJK05_09330; 3-hydroxyacyl-CoA dehydrogenase / enoyl-CoA hydratase / 3-hydroxybutyryl-CoA epimerase / enoyl-CoA isomerase: BJK05_17565.
4. 3-Oxopalmitoyl-CoA <=> Tetradecanoyl-CoA + Acetyl-CoA. Tetradecanoyl-CoA + Acetyl-CoA <=> CoA + 3-Oxopalmitoyl-CoA (R03991, EC 2.3.1.16). Catalysed by acetyl-CoA acyltransferase: BJK05_09335, fadA (BJK05_17560).
5. Tetradecanoyl-CoA => trans-Tetradec-2-enoyl-CoA. Tetradecanoyl-CoA + FAD <=> trans-Tetradec-2-enoyl-CoA + FADH2 (R03990, EC 1.3.99.-). Catalysed by acyl-CoA dehydrogenase: fadE.
6. trans-Tetradec-2-enoyl-CoA <=> (S)-3-Hydroxytetradecanoyl-CoA. (S)-3-Hydroxytetradecanoyl-CoA <=> trans-Tetradec-2-enoyl-CoA + H2O (R04740, EC 4.2.1.17). Catalysed by 3-hydroxyacyl-CoA dehydrogenase / enoyl-CoA hydratase / 3-hydroxybutyryl-CoA epimerase: BJK05_09330; 3-hydroxyacyl-CoA dehydrogenase / enoyl-CoA hydratase / 3-hydroxybutyryl-CoA epimerase / enoyl-CoA isomerase: BJK05_17565.
7. (S)-3-Hydroxytetradecanoyl-CoA <=> 3-Oxotetradecanoyl-CoA. (S)-3-Hydroxytetradecanoyl-CoA + NAD+ <=> 3-Oxotetradecanoyl-CoA + NADH (R04739, EC 1.1.1.35). Catalysed by 3-hydroxyacyl-CoA dehydrogenase / enoyl-CoA hydratase / 3-hydroxybutyryl-CoA epimerase: BJK05_09330; 3-hydroxyacyl-CoA dehydrogenase / enoyl-CoA hydratase / 3-hydroxybutyryl-CoA epimerase / enoyl-CoA isomerase: BJK05_17565.
8. 3-Oxotetradecanoyl-CoA <=> Lauroyl-CoA + Acetyl-CoA. Lauroyl-CoA + Acetyl-CoA <=> CoA + 3-Oxotetradecanoyl-CoA (R03858, EC 2.3.1.16). Catalysed by acetyl-CoA acyltransferase: BJK05_09335, fadA.
9. Lauroyl-CoA => 2-trans-Dodecenoyl-CoA. Lauroyl-CoA + FAD <=> 2-trans-Dodecenoyl-CoA + FADH2 (R03857, EC 1.3.99.-). Catalysed by acyl-CoA dehydrogenase: fadE.
10. 2-trans-Dodecenoyl-CoA <=> (S)-3-Hydroxydodecanoyl-CoA. (S)-3-Hydroxydodecanoyl-CoA <=> 2-trans-Dodecenoyl-CoA + H2O (R04170, EC 4.2.1.17). Catalysed by 3-hydroxyacyl-CoA dehydrogenase / enoyl-CoA hydratase / 3-hydroxybutyryl-CoA epimerase: BJK05_09330; 3-hydroxyacyl-CoA dehydrogenase / enoyl-CoA hydratase / 3-hydroxybutyryl-CoA epimerase / enoyl-CoA isomerase: BJK05_17565.
11. (S)-3-Hydroxydodecanoyl-CoA <=> 3-Oxododecanoyl-CoA. (S)-3-Hydroxydodecanoyl-CoA + NAD+ <=> 3-Oxododecanoyl-CoA + NADH + H+ (R04741, EC 1.1.1.35). Catalysed by 3-hydroxyacyl-CoA dehydrogenase / enoyl-CoA hydratase / 3-hydroxybutyryl-CoA epimerase: BJK05_09330; 3-hydroxyacyl-CoA dehydrogenase / enoyl-CoA hydratase / 3-hydroxybutyryl-CoA epimerase / enoyl-CoA isomerase: BJK05_17565.
12. 3-Oxododecanoyl-CoA <=> Decanoyl-CoA + Acetyl-CoA. Decanoyl-CoA + Acetyl-CoA <=> CoA + 3-Oxododecanoyl-CoA (R04742, EC 2.3.1.16). Catalysed by acetyl-CoA acyltransferase: BJK05_09335, fadA.
13. Decanoyl-CoA => trans-Dec-2-enoyl-CoA. Decanoyl-CoA + FAD <=> trans-Dec-2-enoyl-CoA + FADH2 (R04754, EC 1.3.99.-). Catalysed by acyl-CoA dehydrogenase: fadE.
14. trans-Dec-2-enoyl-CoA <=> (S)-Hydroxydecanoyl-CoA. (S)-Hydroxydecanoyl-CoA <=> trans-Dec-2-enoyl-CoA + H2O (R04744, EC 4.2.1.17). Catalysed by 3-hydroxyacyl-CoA dehydrogenase / enoyl-CoA hydratase / 3-hydroxybutyryl-CoA epimerase: BJK05_09330; 3-hydroxyacyl-CoA dehydrogenase / enoyl-CoA hydratase / 3-hydroxybutyryl-CoA epimerase / enoyl-CoA isomerase: BJK05_17565.
15. (S)-Hydroxydecanoyl-CoA <=> 3-Oxodecanoyl-CoA. Reaction R04743.
16. 3-Oxodecanoyl-CoA <=> Octanoyl-CoA + Acetyl-CoA. Octanoyl-CoA + Acetyl-CoA <=> CoA + 3-Oxodecanoyl-CoA (R03778, EC 2.3.1.16). Catalysed by acetyl-CoA acyltransferase: BJK05_09335, fadA.
17. Octanoyl-CoA => trans-Oct-2-enoyl-CoA. Octanoyl-CoA + FAD <=> trans-Oct-2-enoyl-CoA + FADH2 (R03777, EC 1.3.99.-). Catalysed by acyl-CoA dehydrogenase: fadE.
18. trans-Oct-2-enoyl-CoA <=> (S)-3-Hydroxyoctanoyl-CoA. (S)-3-Hydroxyoctanoyl-CoA <=> trans-Oct-2-enoyl-CoA + H2O (R04746, EC 4.2.1.17). Catalysed by 3-hydroxyacyl-CoA dehydrogenase / enoyl-CoA hydratase / 3-hydroxybutyryl-CoA epimerase: BJK05_09330; 3-hydroxyacyl-CoA dehydrogenase / enoyl-CoA hydratase / 3-hydroxybutyryl-CoA epimerase / enoyl-CoA isomerase: BJK05_17565.
19. (S)-3-Hydroxyoctanoyl-CoA <=> 3-Oxooctanoyl-CoA. (S)-3-Hydroxyoctanoyl-CoA + NAD+ <=> 3-Oxooctanoyl-CoA + NADH + H+ (R04745, EC 1.1.1.35). Catalysed by 3-hydroxyacyl-CoA dehydrogenase / enoyl-CoA hydratase / 3-hydroxybutyryl-CoA epimerase: BJK05_09330; 3-hydroxyacyl-CoA dehydrogenase / enoyl-CoA hydratase / 3-hydroxybutyryl-CoA epimerase / enoyl-CoA isomerase: BJK05_17565.
20. 3-Oxooctanoyl-CoA <=> Hexanoyl-CoA + Acetyl-CoA. Hexanoyl-CoA + Acetyl-CoA <=> CoA + 3-Oxooctanoyl-CoA (R04747, EC 2.3.1.16). Catalysed by acetyl-CoA acyltransferase: BJK05_09335, fadA.
21. Hexanoyl-CoA => trans-Hex-2-enoyl-CoA. Hexanoyl-CoA + FAD <=> trans-Hex-2-enoyl-CoA + FADH2 (R04751, EC 1.3.99.-). Catalysed by acyl-CoA dehydrogenase: fadE.
22. trans-Hex-2-enoyl-CoA <=> (S)-Hydroxyhexanoyl-CoA. (S)-Hydroxyhexanoyl-CoA <=> trans-Hex-2-enoyl-CoA + H2O (R04749, EC 4.2.1.17). Catalysed by 3-hydroxyacyl-CoA dehydrogenase / enoyl-CoA hydratase / 3-hydroxybutyryl-CoA epimerase: BJK05_09330; 3-hydroxyacyl-CoA dehydrogenase / enoyl-CoA hydratase / 3-hydroxybutyryl-CoA epimerase / enoyl-CoA isomerase: BJK05_17565.
23. (S)-Hydroxyhexanoyl-CoA <=> 3-Oxohexanoyl-CoA. (S)-Hydroxyhexanoyl-CoA + NAD+ <=> 3-Oxohexanoyl-CoA + NADH + H+ (R04748, EC 1.1.1.35). Catalysed by 3-hydroxyacyl-CoA dehydrogenase / enoyl-CoA hydratase / 3-hydroxybutyryl-CoA epimerase: BJK05_09330; 3-hydroxyacyl-CoA dehydrogenase / enoyl-CoA hydratase / 3-hydroxybutyryl-CoA epimerase / enoyl-CoA isomerase: BJK05_17565.
24. 3-Oxohexanoyl-CoA <=> Butanoyl-CoA + Acetyl-CoA. Acetyl-CoA + Butanoyl-CoA <=> CoA + 3-Oxohexanoyl-CoA (R01177, EC 2.3.1.16). Catalysed by acetyl-CoA acyltransferase: BJK05_09335, fadA.
25. Butanoyl-CoA => Crotonoyl-CoA. Butanoyl-CoA + FAD <=> FADH2 + Crotonoyl-CoA (R01175, EC 1.3.99.-). Catalysed by acyl-CoA dehydrogenase: fadE.
26. Crotonoyl-CoA <=> (S)-3-Hydroxybutanoyl-CoA. (S)-3-Hydroxybutanoyl-CoA <=> Crotonoyl-CoA + H2O (R03026, EC 4.2.1.17). Catalysed by 3-hydroxyacyl-CoA dehydrogenase / enoyl-CoA hydratase / 3-hydroxybutyryl-CoA epimerase: BJK05_09330; 3-hydroxyacyl-CoA dehydrogenase / enoyl-CoA hydratase / 3-hydroxybutyryl-CoA epimerase / enoyl-CoA isomerase: BJK05_17565.
27. (S)-3-Hydroxybutanoyl-CoA <=> Acetoacetyl-CoA. (S)-3-Hydroxybutanoyl-CoA + NAD+ <=> Acetoacetyl-CoA + NADH + H+ (R01975, EC 1.1.1.35). Catalysed by 3-hydroxyacyl-CoA dehydrogenase / enoyl-CoA hydratase / 3-hydroxybutyryl-CoA epimerase: BJK05_09330; 3-hydroxyacyl-CoA dehydrogenase / enoyl-CoA hydratase / 3-hydroxybutyryl-CoA epimerase / enoyl-CoA isomerase: BJK05_17565.
28. Acetoacetyl-CoA <=> Acetyl-CoA. 2 Acetyl-CoA <=> CoA + Acetoacetyl-CoA (R00238, EC 2.3.1.16). Catalysed by acetyl-CoA acyltransferase: BJK05_09335, fadA.

## Further reactions
* Hexadecanoic acid <=> Palmitoyl-CoA. ATP + Hexadecanoic acid + CoA <=> AMP + Palmitoyl-CoA + Diphosphate (R01280, EC 6.2.1.3). Catalysed by long-chain-fatty-acid---CoA ligase: BJK05_04700, BJK05_13065.
* (S)-3-Hydroxybutanoyl-CoA <=> (R)-3-Hydroxybutanoyl-CoA (R03276, EC 5.1.2.3). Catalysed by 3-hydroxyacyl-CoA dehydrogenase / enoyl-CoA hydratase / 3-hydroxybutyryl-CoA epimerase: BJK05_09330; 3-hydroxyacyl-CoA dehydrogenase / enoyl-CoA hydratase / 3-hydroxybutyryl-CoA epimerase / enoyl-CoA isomerase: BJK05_17565.
* Acyl-carrier protein + Long-chain fatty acid <=> Long-chain acyl-[acyl-carrier protein]. ATP + Long-chain fatty acid + Acyl-carrier protein <=> AMP + Diphosphate + Long-chain acyl-[acyl-carrier protein] (R01406, EC 6.2.1.20). Catalysed by acyl-[acyl-carrier-protein]-phospholipid O-acyltransferase / long-chain-fatty-acid--[acyl-carrier-protein] ligase: BJK05_12295.
* cis,cis-3,6-Dodecadienoyl-CoA <=> trans,cis-Lauro-2,6-dienoyl-CoA (R04756, EC 5.3.3.8). Catalysed by 3-hydroxyacyl-CoA dehydrogenase / enoyl-CoA hydratase / 3-hydroxybutyryl-CoA epimerase / enoyl-CoA isomerase: BJK05_17565.
* Primary alcohol <=> Aldehyde. Primary alcohol + NAD+ <=> Aldehyde + NADH + H+ (R00623, EC 1.1.1.1). Catalysed by S-(hydroxymethyl)glutathione dehydrogenase / alcohol dehydrogenase: BJK05_03365; acetaldehyde dehydrogenase / alcohol dehydrogenase: BJK05_04945.

## Modules complete in this genome
* beta-Oxidation, acyl-CoA synthesis (M00086)
* beta-Oxidation (M00087)
